Organism: Sorghum bicolor
Source: PlantRegMap
Method: promoter scan with the factor's binding motif, no further support

Genes with the motif in their promoter (181):
Sobic.001G004100, Sobic.001G040000, Sobic.001G054050, Sobic.001G107150, Sobic.001G107550, Sobic.001G107700, Sobic.001G111900, Sobic.001G112000, Sobic.001G143000, Sobic.001G146200, Sobic.001G152200, Sobic.001G153000, Sobic.001G153400, Sobic.001G156800, Sobic.001G156900, Sobic.001G185100, Sobic.001G192750, Sobic.001G209300, Sobic.001G238900, Sobic.001G246800, Sobic.001G268300, Sobic.001G269501, Sobic.001G326600, Sobic.001G332050, Sobic.001G366900,
Sobic.001G374000, Sobic.001G384400, Sobic.001G410800, Sobic.001G421800, Sobic.001G423700, Sobic.001G431600, Sobic.001G450700, Sobic.001G499300, Sobic.001G506700, Sobic.001G510100, Sobic.002G023600, Sobic.002G035500, Sobic.002G036100, Sobic.002G040400, Sobic.002G043500, Sobic.002G065500, Sobic.002G082350, Sobic.002G109200, Sobic.002G110600, Sobic.002G150932, Sobic.002G177200, Sobic.002G225500, Sobic.002G230000, Sobic.002G260100, Sobic.002G279500,
Sobic.002G286100, Sobic.002G330400, Sobic.002G331200, Sobic.002G360900, Sobic.002G362800, Sobic.002G378700, Sobic.002G430500, Sobic.003G069601, Sobic.003G076700, Sobic.003G110932, Sobic.003G111600, Sobic.003G118800, Sobic.003G128550, Sobic.003G134900, Sobic.003G135800, Sobic.003G143700, Sobic.003G163000, Sobic.003G164300, Sobic.003G202700, Sobic.003G207400, Sobic.003G224900, Sobic.003G228900, Sobic.003G263001, Sobic.003G288100, Sobic.003G292800,
Sobic.003G313500, Sobic.003G325500, Sobic.003G342600, Sobic.003G390700, Sobic.003G430900, Sobic.004G081201, Sobic.004G087200, Sobic.004G115800, Sobic.004G130600, Sobic.004G163200, Sobic.004G173900, Sobic.004G174600, Sobic.004G185200, Sobic.004G194800, Sobic.004G252800, Sobic.004G329201, Sobic.004G333100, Sobic.004G353300, Sobic.004G357700, Sobic.005G003200, Sobic.005G024600, Sobic.005G029500, Sobic.005G045500, Sobic.005G105850, Sobic.005G134000,
Sobic.005G142700, Sobic.005G161100, Sobic.005G172700, Sobic.005G182100, Sobic.005G196200, Sobic.005G220400, Sobic.006G001700, Sobic.006G057500, Sobic.006G057600, Sobic.006G078450, Sobic.006G080600, Sobic.006G096900, Sobic.006G119700, Sobic.006G155200, Sobic.006G257400, Sobic.006G269501, Sobic.007G007650, Sobic.007G008000, Sobic.007G018601, Sobic.007G034000, Sobic.007G037000, Sobic.007G039842, Sobic.007G060100, Sobic.007G081200, Sobic.007G089600,
Sobic.007G090445, Sobic.007G090537, Sobic.007G106500, Sobic.007G133500, Sobic.007G152800, Sobic.007G202420, Sobic.007G204300, Sobic.007G218400, Sobic.007G219300, Sobic.007G219400, Sobic.007G227500, Sobic.008G006500, Sobic.008G024000, Sobic.008G043100, Sobic.008G068601, Sobic.008G088400, Sobic.008G108800, Sobic.008G112100, Sobic.008G113350, Sobic.008G113900, Sobic.008G121501, Sobic.008G131900, Sobic.008G182000, Sobic.008G187800, Sobic.009G003600,
Sobic.009G009700, Sobic.009G016666, Sobic.009G021500, Sobic.009G042600, Sobic.009G048201, Sobic.009G056950, Sobic.009G068600, Sobic.009G069450, Sobic.009G074100, Sobic.009G080450, Sobic.009G097000, Sobic.009G097100, Sobic.009G140500, Sobic.009G150300, Sobic.009G164300, Sobic.009G227700, Sobic.009G230900, Sobic.010G041700, Sobic.010G063801, Sobic.010G078700, Sobic.010G092350, Sobic.010G105900, Sobic.010G121401, Sobic.010G150700, Sobic.010G183900,
Sobic.010G206100, Sobic.010G243800, Sobic.010G247400, Sobic.010G248150, Sobic.010G259233, Sobic.010G264000

Regulon: Sobic.004G283201 targets
